# FANhyb_rscf00000361.1.g00004.1 targets

Organism: Fragaria x ananassa
Source: PlantRegMap
Method: promoter scan with the factor's binding motif, no further support

Genes with the motif in their promoter (269):
FANhyb_icon00000078_a.1.g00001.1, FANhyb_icon00000292_a.1.g00001.1, FANhyb_icon00000625_a.1.g00002.1, FANhyb_icon00000797_a.1.g00001.1, FANhyb_icon00001054_a.1.g00001.1, FANhyb_icon00001663_a.1.g00001.1, FANhyb_icon00001970_a.1.g00001.1, FANhyb_icon00002028_a.1.g00001.1, FANhyb_icon00002031_a.1.g00001.1, FANhyb_icon00002245_a.1.g00001.1, FANhyb_icon00002334_a.1.g00001.1, FANhyb_icon00002429_a.1.g00001.1, FANhyb_icon00002658_a.1.g00001.1, FANhyb_icon00002699_a.1.g00001.1, FANhyb_icon00002706_a.1.g00001.1, FANhyb_icon00002868_a.1.g00001.1, FANhyb_icon00002941_a.1.g00001.1, FANhyb_icon00003213_a.1.g00001.1, FANhyb_icon00003388_a.1.g00001.1, FANhyb_icon00003415_a.1.g00001.1, FANhyb_icon00004148_a.1.g00001.1, FANhyb_icon00004621_a.1.g00001.1, FANhyb_icon00005212_a.1.g00001.1, FANhyb_icon00005550_a.1.g00001.1, FANhyb_icon00007451_a.1.g00001.1,
FANhyb_icon00007830_a.1.g00001.1, FANhyb_icon00008403_a.1.g00001.1, FANhyb_icon00008459_a.1.g00001.1, FANhyb_icon00008860_a.1.g00001.1, FANhyb_icon00010586_a.1.g00001.1, FANhyb_icon00010878_a.1.g00001.1, FANhyb_icon00011279_a.1.g00001.1, FANhyb_icon00011556_a.1.g00001.1, FANhyb_icon00013354_a.1.g00001.1, FANhyb_icon00013908_a.1.g00001.1, FANhyb_icon00014327_a.1.g00001.1, FANhyb_icon00014383_a.1.g00001.1, FANhyb_icon00014841_a.1.g00001.1, FANhyb_icon00015039_a.1.g00001.1, FANhyb_icon00015475_a.1.g00001.1, FANhyb_icon00015810_a.1.g00001.1, FANhyb_icon00016916_a.1.g00001.1, FANhyb_icon00017653_a.1.g00001.1, FANhyb_icon00017695_a.1.g00001.1, FANhyb_icon00017764_a.1.g00001.1, FANhyb_icon00019371_a.1.g00001.1, FANhyb_icon00022031_a.1.g00001.1, FANhyb_icon00022846_a.1.g00001.1, FANhyb_icon00024259_a.1.g00001.1, FANhyb_icon00026039_a.1.g00001.1,
FANhyb_icon00026803_a.1.g00001.1, FANhyb_icon00027766_a.1.g00001.1, FANhyb_icon00028952_a.1.g00001.1, FANhyb_icon00030683_a.1.g00001.1, FANhyb_icon00032273_a.1.g00001.1, FANhyb_icon00032285_a.1.g00001.1, FANhyb_icon00033809_a.1.g00001.1, FANhyb_icon00034207_a.1.g00001.1, FANhyb_icon00034367_a.1.g00001.1, FANhyb_icon00034457_a.1.g00001.1, FANhyb_icon00035367_a.1.g00001.1, FANhyb_icon00036310_a.1.g00001.1, FANhyb_icon00036670_a.1.g00001.1, FANhyb_icon00037407_a.1.g00001.1, FANhyb_icon00044839_a.1.g00001.1, FANhyb_icon00045261_a.1.g00001.1, FANhyb_icon00045327_a.1.g00001.1, FANhyb_icon00048008_a.1.g00001.1, FANhyb_icon00050521_a.1.g00001.1, FANhyb_icon00051120_a.1.g00001.1, FANhyb_icon00051206_a.1.g00001.1, FANhyb_icon00053341_a.1.g00001.1, FANhyb_icon00053704_a.1.g00001.1, FANhyb_icon00055235_a.1.g00001.1, FANhyb_icon00055284_a.1.g00001.1,
FANhyb_icon00058047_a.1.g00001.1, FANhyb_icon00059861_a.1.g00001.1, FANhyb_icon00063267_a.1.g00001.1, FANhyb_icon14915755_s.1.g00001.1, FANhyb_icon15078309_s.1.g00001.1, FANhyb_icon15325775_s.1.g00001.1, FANhyb_icon15439355_o.1.g00001.1, FANhyb_icon16245577_s.1.g00001.1, FANhyb_icon16496915_s.1.g00001.1, FANhyb_icon16818153_s.1.g00001.1, FANhyb_icon17334684_o.1.g00001.1, FANhyb_icon17651117_o.1.g00001.1, FANhyb_icon17888507_o.1.g00002.1, FANhyb_icon18076615_o.1.g00001.1, FANhyb_icon18209399_o.1.g00001.1, FANhyb_icon18261623_o.1.g00001.1, FANhyb_icon18272371_s.1.g00001.1, FANhyb_icon18423811_s.1.g00001.1, FANhyb_icon18561595_s.1.g00001.1, FANhyb_icon18589433_s.1.g00001.1, FANhyb_icon19085445_o.1.g00001.1, FANhyb_icon19106475_o.1.g00001.1, FANhyb_icon19315529_o.1.g00001.1, FANhyb_icon19339149_s.1.g00001.1, FANhyb_icon19406531_s.1.g00001.1,
FANhyb_icon19418475_s.1.g00001.1, FANhyb_icon19578781_s.1.g00001.1, FANhyb_icon19743649_s.1.g00001.1, FANhyb_icon19805919_s.1.g00001.1, FANhyb_icon19819343_s.1.g00001.1, FANhyb_icon19827965_s.1.g00001.1, FANhyb_icon20007571_s.1.g00001.1, FANhyb_icon20054641_s.1.g00001.1, FANhyb_icon20190673_s.1.g00001.1, FANhyb_icon20303515_s.1.g00001.1, FANhyb_icon20306705_s.1.g00001.1, FANhyb_icon20491233_s.1.g00001.1, FANhyb_icon20497377_s.1.g00001.1, FANhyb_icon20591492_s.1.g00002.1, FANhyb_icon20602174_s.1.g00001.1, FANhyb_icon20643568_s.1.g00001.1, FANhyb_icon20652214_s.1.g00001.1, FANhyb_iscf00205279_s.1.g00002.1, FANhyb_iscf00284437_s.1.g00001.1, FANhyb_rscf00000002.1.g00040.1, FANhyb_rscf00000002.1.g00041.1, FANhyb_rscf00000003.1.g00028.1, FANhyb_rscf00000004.1.g00036.1, FANhyb_rscf00000005.1.g00017.1, FANhyb_rscf00000006.1.g00025.1,
FANhyb_rscf00000023.1.g00026.1, FANhyb_rscf00000023.1.g00027.1, FANhyb_rscf00000026.1.g00034.1, FANhyb_rscf00000032.1.g00013.1, FANhyb_rscf00000038.1.g00021.1, FANhyb_rscf00000039.1.g00003.1, FANhyb_rscf00000044.1.g00006.1, FANhyb_rscf00000058.1.g00027.1, FANhyb_rscf00000066.1.g00009.1, FANhyb_rscf00000066.1.g00010.1, FANhyb_rscf00000067.1.g00023.1, FANhyb_rscf00000069.1.g00015.1, FANhyb_rscf00000073.1.g00002.1, FANhyb_rscf00000073.1.g00003.1, FANhyb_rscf00000085.1.g00017.1, FANhyb_rscf00000085.1.g00019.1, FANhyb_rscf00000097.1.g00017.1, FANhyb_rscf00000097.1.g00018.1, FANhyb_rscf00000100.1.g00009.1, FANhyb_rscf00000102.1.g00016.1, FANhyb_rscf00000106.1.g00014.1, FANhyb_rscf00000111.1.g00008.1, FANhyb_rscf00000130.1.g00011.1, FANhyb_rscf00000135.1.g00013.1, FANhyb_rscf00000135.1.g00014.1,
FANhyb_rscf00000139.1.g00013.1, FANhyb_rscf00000139.1.g00014.1, FANhyb_rscf00000146.1.g00010.1, FANhyb_rscf00000147.1.g00008.1, FANhyb_rscf00000156.1.g00007.1, FANhyb_rscf00000158.1.g00002.1, FANhyb_rscf00000158.1.g00003.1, FANhyb_rscf00000164.1.g00019.1, FANhyb_rscf00000166.1.g00019.1, FANhyb_rscf00000170.1.g00007.1, FANhyb_rscf00000178.1.g00013.1, FANhyb_rscf00000182.1.g00004.1, FANhyb_rscf00000184.1.g00009.1, FANhyb_rscf00000185.1.g00001.1, FANhyb_rscf00000185.1.g00004.1, FANhyb_rscf00000194.1.g00005.1, FANhyb_rscf00000202.1.g00006.1, FANhyb_rscf00000208.1.g00003.1, FANhyb_rscf00000208.1.g00010.1, FANhyb_rscf00000248.1.g00004.1, FANhyb_rscf00000266.1.g00008.1, FANhyb_rscf00000282.1.g00009.1, FANhyb_rscf00000296.1.g00007.1, FANhyb_rscf00000296.1.g00008.1, FANhyb_rscf00000300.1.g00015.1,
FANhyb_rscf00000321.1.g00002.1, FANhyb_rscf00000327.1.g00004.1, FANhyb_rscf00000330.1.g00007.1, FANhyb_rscf00000332.1.g00004.1, FANhyb_rscf00000337.1.g00002.1, FANhyb_rscf00000338.1.g00004.1, FANhyb_rscf00000338.1.g00009.1, FANhyb_rscf00000338.1.g00010.1, FANhyb_rscf00000339.1.g00005.1, FANhyb_rscf00000339.1.g00006.1, FANhyb_rscf00000346.1.g00001.1, FANhyb_rscf00000388.1.g00004.1, FANhyb_rscf00000392.1.g00001.1, FANhyb_rscf00000404.1.g00010.1, FANhyb_rscf00000414.1.g00005.1, FANhyb_rscf00000432.1.g00011.1, FANhyb_rscf00000449.1.g00002.1, FANhyb_rscf00000462.1.g00001.1, FANhyb_rscf00000470.1.g00002.1, FANhyb_rscf00000470.1.g00003.1, FANhyb_rscf00000484.1.g00004.1, FANhyb_rscf00000509.1.g00007.1, FANhyb_rscf00000513.1.g00007.1, FANhyb_rscf00000519.1.g00004.1, FANhyb_rscf00000522.1.g00001.1,
FANhyb_rscf00000543.1.g00005.1, FANhyb_rscf00000549.1.g00008.1, FANhyb_rscf00000555.1.g00010.1, FANhyb_rscf00000569.1.g00003.1, FANhyb_rscf00000570.1.g00004.1, FANhyb_rscf00000589.1.g00004.1, FANhyb_rscf00000595.1.g00006.1, FANhyb_rscf00000600.1.g00003.1, FANhyb_rscf00000638.1.g00006.1, FANhyb_rscf00000653.1.g00001.1, FANhyb_rscf00000662.1.g00006.1, FANhyb_rscf00000662.1.g00007.1, FANhyb_rscf00000662.1.g00008.1, FANhyb_rscf00000696.1.g00006.1, FANhyb_rscf00000735.1.g00002.1, FANhyb_rscf00000816.1.g00002.1, FANhyb_rscf00000872.1.g00003.1, FANhyb_rscf00000874.1.g00004.1, FANhyb_rscf00000891.1.g00004.1, FANhyb_rscf00000932.1.g00003.1, FANhyb_rscf00000956.1.g00005.1, FANhyb_rscf00001024.1.g00003.1, FANhyb_rscf00001025.1.g00005.1, FANhyb_rscf00001025.1.g00006.1, FANhyb_rscf00001035.1.g00005.1,
FANhyb_rscf00001060.1.g00005.1, FANhyb_rscf00001065.1.g00006.1, FANhyb_rscf00001114.1.g00005.1, FANhyb_rscf00001136.1.g00002.1, FANhyb_rscf00001177.1.g00003.1, FANhyb_rscf00001235.1.g00005.1, FANhyb_rscf00001258.1.g00001.1, FANhyb_rscf00001337.1.g00002.1, FANhyb_rscf00001413.1.g00001.1, FANhyb_rscf00001526.1.g00002.1, FANhyb_rscf00001535.1.g00003.1, FANhyb_rscf00001541.1.g00001.1, FANhyb_rscf00001546.1.g00002.1, FANhyb_rscf00001655.1.g00002.1, FANhyb_rscf00001673.1.g00001.1, FANhyb_rscf00002046.1.g00001.1, FANhyb_rscf00002277.1.g00001.1, FANhyb_rscf00002647.1.g00002.1, FANhyb_rscf00002743.1.g00001.1, FANhyb_rscf00002929.1.g00001.1, FANhyb_rscf00002991.1.g00001.1, FANhyb_rscf00003054.1.g00002.1, FANhyb_rscf00003067.1.g00001.1, FANhyb_rscf00003091.1.g00001.1, FANhyb_rscf00003235.1.g00001.1,
FANhyb_rscf00003601.1.g00001.1, FANhyb_rscf00003733.1.g00002.1, FANhyb_rscf00004162.1.g00001.1, FANhyb_rscf00004281.1.g00001.1, FANhyb_rscf00004512.1.g00001.1, FANhyb_rscf00004662.1.g00001.1, FANhyb_rscf00004695.1.g00001.1, FANhyb_rscf00004977.1.g00002.1, FANhyb_rscf00005489.1.g00001.1, FANhyb_rscf00005598.1.g00001.1, FANhyb_rscf00006086.1.g00002.1, FANhyb_rscf00006295.1.g00001.1, FANhyb_rscf00006381.1.g00001.1, FANhyb_rscf00006416.1.g00001.1, FANhyb_rscf00006797.1.g00002.1, FANhyb_rscf00006977.1.g00001.1, FANhyb_rscf00007065.1.g00001.1, FANhyb_rscf00007075.1.g00001.1, FANhyb_rscf00007164.1.g00001.1
